Hippo signaling pathway - fly - Nanorana parkeri (Xizang Plateau frog)
KEGG pathway npr04391
Organism: Nanorana parkeri (Xizang Plateau frog) (Eukaryotes > Animals > Amphibians > Anura)
The steps and any description are KEGG's general ones. This genome's genes are matched to them by orthology.
Class: Environmental Information Processing > Signal transduction

Hippo signaling is an evolutionarily conserved signaling pathway that controls organ size during development from flies to humans. The core of the drosophila pathway is a kinase cascade consisting of four proteins including Hippo, Salvador, Warts and Mats. Upon activation by stimuli such as high cell density in cell culture, the Hippo pathway kinase cascade phosphorylates and inhibits the transcriptional co-activator Yorkie, thereby promoting cell apoptosis and restricting organ size overgrowth. When the Hippo pathway is inactivated, Yorkie translocates into the nucleus to bind to transcriptional factors to promote cell growth and proliferation.

Interactions and regulation (reference wiring, genes placed by orthology):
  FJX1 inhibits DCHS2/DCHS1.
  DCHS2/DCHS1 binds FAT4.
  108794455 [CSNK1E] activates FAT4 by phosphorylation.
  LIX1L activates FAT4.
  LLGL1/108797026 [LLGL] inhibits PRKCI.
  PRKCI indirectly activates RASSF4/RASSF2.
  RASSF4/RASSF2 inhibits STK3.
  STK3 activates LATS1/LATS2 and MOB1B/MOB1A by phosphorylation.
  LATS1/LATS2 inhibits YAP1 by phosphorylation.
  ACTG1/108799803 [ACTB_G1] indirectly inhibits LATS1/LATS2.
  RERE binds FAT4.
  FJX1 activates FAT4.
  TP63 activates STK3.
  MAPK10/108794648 [JNK] indirectly inhibits LATS1/LATS2.
  NF2/108799183 [NF2] binds WWC1.
  NF2/108799183 [NF2] activates SAV1.
  WWC1 activates SAV1.
  The complex of YAP1 + TEAD1/108799654 [TEAD] induces expression of CCNE1/CCNE2, MYC, WWC1, FJX1, CRB1/108788514 [CRB] and WNT1.
  CRB1/108788514 [CRB] binds CRB1/108788514 [CRB].
  108803389 [AJUBA] inhibits SAV1 and LATS1/LATS2.
  LLGL1/108797026 [LLGL] indirectly inhibits YAP1.
  The complex of TSHZ3/TSHZ1/TSHZ2 + YAP1 induces expression of MYC.

Genes:
  WNT1 (108791403): proto-oncogene Wnt-1 [K03209]
  PPP2R1B (108793093): serine/threonine-protein phosphatase 2A 65 kDa regulatory subunit A beta isoform [K03456]
  108798779: serine/threonine-protein phosphatase 2A regulatory subunit A [K03456]
  PARD3 (108783698): partitioning defective protein 3 [K04237]
  PPP2R2D (108784777): serine/threonine-protein phosphatase 2A regulatory subunit B [K04354]
  108787438: serine/threonine-protein phosphatase 2A regulatory subunit B [K04354]
  PPP2R2C (108791048): serine/threonine-protein phosphatase 2A regulatory subunit B [K04354]
  PPP2R2A (108795054): serine/threonine-protein phosphatase 2A regulatory subunit B [K04354]
  MYC (108788968): myc proto-oncogene protein [K04377]
  108792131: serine\/threonine-protein phosphatase 2A catalytic subunit alpha isoform [K04382; EC 3.1.3.16]
  PPP2CB (108798842): serine/threonine-protein phosphatase 2A catalytic subunit beta isoform [K04382; EC 3.1.3.16]
  STK3 (108789153): serine/threonine-protein kinase 3 isoform X1 [K04412]
  108794648: mitogen-activated protein kinase 8/9/10 (c-Jun N-terminal kinase) [K04440; EC 2.7.11.24]
  MAPK10 (108804455): mitogen-activated protein kinase 10 isoform X1 [K04440; EC 2.7.11.24]
  SMAD1 (108784237): mothers against decapentaplegic homolog 1 [K04676]
  RERE (108787851): arginine-glutamic acid dipeptide repeats protein isoform X1 [K05628]
  ACTG1 (108796718): actin, cytoplasmic 2 [K05692]
  108799803: actin, cytoplasmic 1 [K05692]
  PRKCI (108784829): atypical protein kinase C iota type [K06069; EC 2.7.11.13]
  108802805: MAGUK p55 subfamily member 5-like [K06091]
  PARD6G (108786897): partitioning defective protein 6 [K06093]
  PARD6B (108795182): partitioning defective protein 6 [K06093]
  108797026: lethal(2) giant larvae protein [K06094]
  LLGL1 (108797666): lethal(2) giant larvae protein [K06094]
  MPDZ (108787039): multiple PDZ domain protein [K06095]
  CCNE1 (108784132): G1/S-specific cyclin-E1 [K06626]
  CCNE2 (108795903): G1/S-specific cyclin-E2 [K06626]
  YWHAE (108801934): 14-3-3 protein epsilon [K06630]
  MOB1B (108784690): MOB kinase activator 1 [K06685]
  MOB1A (108793885): MOB kinase activator 1 [K06685]
  LATS1 (108794579): serine/threonine-protein kinase LATS1/2 [K08791; EC 2.7.11.1]
  LATS2 (108800076): serine/threonine-protein kinase LATS1/2 [K08791; EC 2.7.11.1]
  108794455: casein kinase 1, epsilon [K08960; EC 2.7.11.1]
  TSHZ3 (108784441): teashirt homolog 3 isoform X1 [K09236]
  TSHZ1 (108786283): teashirt homolog 1 [K09236]
  TSHZ2 (108798376): teashirt homolog 2 [K09236]
  TEAD1 (108785678): transcriptional enhancer factor TEF-1 [K09448]
  108799654: transcriptional enhancer factor TEF-1-like isoform X1 [K09448]
  RASSF4 (108793159): Ras association domain-containing protein 2/4 [K09851]
  RASSF2 (108797151): Ras association domain-containing protein 2/4 [K09851]
  TP63 (108804587): tumor protein 63 isoform X1 [K10149]
  DLG1 (108795997): disks large protein 1 [K12076]
  SCRIB (108791984): protein scribble [K16175]
  YWHAZ (108789371): 14-3-3 protein zeta/delta [K16197]
  YWHAQ (108789863): 14-3-3 protein theta [K16197]
  YWHAB (108793690): 14-3-3 protein beta/alpha [K16197]
  DCHS2 (108788191): protocadherin-16/23 [K16507]
  DCHS1 (108802034): protocadherin-16/23 [K16507]
  FAT4 (108786384): protocadherin Fat 4 [K16669]
  LIX1L (108798804): LIX1-like protein [K16673]
  FJX1 (108787823): four-jointed box protein 1 [K16674]
  ZDHHC14 (108795878): palmitoyltransferase ZDHHC14/18 [K16675; EC 2.3.1.225]
  LPP (108804589): lipoma-prefererred partner [K16676]
  108788514: protein crumbs [K16681]
  CRB1 (108793567): protein crumbs [K16681]
  108803389: LIM domain-containing protein [K16682]
  NF2 (108798446): merlin isoform X1 [K16684]
  108799183: merlin-like [K16684]
  WWC1 (108791908): protein KIBRA [K16685]
  SAV1 (108788590): scaffold protein salvador [K16686]
  YAP1 (108786932): transcriptional coactivator YAP1 [K16687]
  DLG5 (108796022): discs large protein 5 [K24050]
